# Valine, leucine and isoleucine biosynthesis - Rickettsia japonica
KEGG pathway rja00290
Organism: Rickettsia japonica (Prokaryotes > Bacteria > Alphaproteobacteria > Rickettsia)
Projected from a reference pathway through KEGG orthologs, so not all of it need apply to this organism.
Class: Metabolism > Amino acid metabolism

Reactions
- 3-Methyl-2-oxobutanoic acid => L-Valine. L-Valine + 2-Oxoglutarate <=> 3-Methyl-2-oxobutanoic acid + L-Glutamate (R01214, EC 2.6.1.42). Catalysed by branched-chain amino acid aminotransferase: ilvE (RJP_0459).
- (S)-3-Methyl-2-oxopentanoic acid => L-Isoleucine. L-Isoleucine + 2-Oxoglutarate <=> (S)-3-Methyl-2-oxopentanoic acid + L-Glutamate (R02199, EC 2.6.1.42). Catalysed by branched-chain amino acid aminotransferase: ilvE.
- L-Leucine <=> 4-Methyl-2-oxopentanoate. L-Leucine + 2-Oxoglutarate <=> 4-Methyl-2-oxopentanoate + L-Glutamate (R01090, EC 2.6.1.42). Catalysed by branched-chain amino acid aminotransferase: ilvE.
